MapMan bin: Solute transport > carrier-mediated transport > MFS superfamily > organic anion transporter (OATP)
Species: Triticum dicoccoides
Database: MapMan bin assignment (PLAZA 5.0)
Identifier: 24.2.2.12
Parent bin: Solute transport > carrier-mediated transport > MFS superfamily

Genes assigned to this bin (2):
- TRIDC2BG057110
- TRIDC2AG054400
